L-lysine biosynthesis via DAP pathway in Koleobacter methoxysyntrophicus

Class: Amino-acid biosynthesis. Proteins placed by automatic annotation (unreviewed entries).

Sub-pathway: (S)-tetrahydrodipicolinate from L-aspartate
Step 1 of 4: aspartate kinase (EC 2.7.2.4). Genes: ask (H0A61_02356, A0A8A0RPV2), H0A61_02147 (A0A8A0RQU8)
  L-aspartate + ATP = 4-phospho-L-aspartate + ADP [RHEA:23776]
Step 2 of 4: aspartate-semialdehyde dehydrogenase (EC 1.2.1.11). Genes: asd (H0A61_02143, A0A8A0RNB9)
  L-aspartate 4-semialdehyde + phosphate + NADP(+) = 4-phospho-L-aspartate + NADPH + H(+) [RHEA:24284]
Step 3 of 4: 4-hydroxy-tetrahydrodipicolinate synthase (EC 4.3.3.7). Genes: dapA_1 (H0A61_00150, A0A8A0RI04), dapA_2 (H0A61_00412, A0A8A0RJN7)
  L-aspartate 4-semialdehyde + pyruvate = (2S,4S)-4-hydroxy-2,3,4,5-tetrahydrodipicolinate + H2O + H(+) [RHEA:34171]
Step 4 of 4: 4-hydroxy-tetrahydrodipicolinate reductase (EC 1.17.1.8). Genes: dapB (H0A61_02824, A0A8A0RSW0)
  (S)-2,3,4,5-tetrahydrodipicolinate + NAD(+) + H2O = (2S,4S)-4-hydroxy-2,3,4,5-tetrahydrodipicolinate + NADH + H(+) [RHEA:35323]
  (S)-2,3,4,5-tetrahydrodipicolinate + NADP(+) + H2O = (2S,4S)-4-hydroxy-2,3,4,5-tetrahydrodipicolinate + NADPH + H(+) [RHEA:35331]

Sub-pathway: DL-2,6-diaminopimelate from (S)-tetrahydrodipicolinate
Step 1 of 1: diaminopimelate dehydrogenase (EC 1.4.1.16). Genes: ddh (H0A61_00374, A0A8A0RK22)
  meso-2,6-diaminopimelate + NADP(+) + H2O = (S)-2-amino-6-oxoheptanedioate + NH4(+) + NADPH + H(+) [RHEA:13561]

Sub-pathway: LL-2,6-diaminopimelate from (S)-tetrahydrodipicolinate (succinylase route)
Step 3 of 3: succinyl-diaminopimelate desuccinylase (EC 3.5.1.18). Genes: ylmB (H0A61_00496, A0A8A0RLT4), dapE_2 (H0A61_01634, A0A8A0RLZ5)
  N-succinyl-(2S,6S)-2,6-diaminopimelate + H2O = (2S,6S)-2,6-diaminopimelate + succinate [RHEA:22608]

Sub-pathway: DL-2,6-diaminopimelate from LL-2,6-diaminopimelate
Step 1 of 1: diaminopimelate epimerase (EC 5.1.1.7). Genes: dapF_1 (H0A61_00373, A0A8A0RIK7), dapF_2 (H0A61_02190, A0A8A0RQK3)
  (2S,6S)-2,6-diaminopimelate = meso-2,6-diaminopimelate [RHEA:15393]

Sub-pathway: L-lysine from DL-2,6-diaminopimelate
Step 1 of 1: diaminopimelate decarboxylase (EC 4.1.1.20). Genes: lysA (H0A61_02484, A0A8A0RQB1)
  meso-2,6-diaminopimelate + H(+) = L-lysine + CO2 [RHEA:15101]
